Organism: Oryza sativa Japonica Group
Source: MapMan bin assignment (MapMan store resource 541)

Oxygen-dependent (1):
LOC4336951

Oxygen-independent (1):
LOC4351951

MapMan bin: Coenzyme metabolism > tetrapyrrole biosynthesis > protoporphyrin IX formation > coproporphyrinogen III oxidase activities
Identifier: 7.12.4.2
Parent bin: Coenzyme metabolism > tetrapyrrole biosynthesis > protoporphyrin IX formation
Child terms with annotated genes: Coenzyme metabolism > tetrapyrrole biosynthesis > protoporphyrin IX formation > coproporphyrinogen III oxidase activities > oxygen-dependent coproporphyrinogen III oxidase (HemF) (1); Coenzyme metabolism > tetrapyrrole biosynthesis > protoporphyrin IX formation > coproporphyrinogen III oxidase activities > oxygen-independent coproporphyrinogen III oxidase (HemN) (1)
